Peptide metabolism in Paenibacillus alvei DSM 29
Subsystem of AGORA2 Paenibacillus alvei DSM 29, a genome-scale metabolic model of Paenibacillus alvei DSM 29, version 2.01. It holds 18 reactions and 7 genes.
Reactions are grouped by the subsystem they have in other AGORA2 strains.

1. Hydrolysis of L-alanyl-L-aspartate, EC 3.4.11.23
   L-alanyl-L-aspartate + Water <=> L-alanine + L-aspartate  (cytoplasm)
   Genes: g.25496.CDS.5277 or g.25496.CDS.4366 or g.25496.CDS.1103 or g.25496.CDS.3436 or g.25496.CDS.1979 or g.25496.CDS.2309 or g.25496.CDS.2887

2. Hydrolysis of L-alanyl-L-glutamine, EC 3.4.11.23
   L-alanyl-L-glutamine + Water <=> L-alanine + L-glutamine  (cytoplasm)
   Genes: g.25496.CDS.4366 or g.25496.CDS.5277 or g.25496.CDS.1103 or g.25496.CDS.3436 or g.25496.CDS.2887 or g.25496.CDS.2309 or g.25496.CDS.1979

3. Hydrolysis of L-alanyl-L-glutamate, EC 3.4.11.23
   L-alanyl-L-glutamate + Water <=> L-alanine + L-glutamate  (cytoplasm)
   Genes: g.25496.CDS.1103 or g.25496.CDS.4366 or g.25496.CDS.5277 or g.25496.CDS.3436 or g.25496.CDS.2887 or g.25496.CDS.2309 or g.25496.CDS.1979

4. Hydrolysis of L-alanylglycine, EC 3.4.11.23
   L-alanylglycine + Water <=> L-alanine + Glycine  (cytoplasm)
   Genes: g.25496.CDS.5277 or g.25496.CDS.4366 or g.25496.CDS.1103 or g.25496.CDS.3436 or g.25496.CDS.2887 or g.25496.CDS.2309 or g.25496.CDS.1979

5. Hydrolysis of L-alanyl-L-histidine, EC 3.4.11.23
   L-alanyl-L-histidine + Water <=> L-alanine + L-histidine  (cytoplasm)
   Genes: g.25496.CDS.5277 or g.25496.CDS.4366 or g.25496.CDS.1103 or g.25496.CDS.3436 or g.25496.CDS.2309 or g.25496.CDS.2887 or g.25496.CDS.1979

6. Hydrolysis of L-alanyl-L-leucine, EC 3.4.11.23
   L-alanyl-L-leucine + Water <=> L-alanine + L-leucine  (cytoplasm)
   Genes: g.25496.CDS.4366 or g.25496.CDS.5277 or g.25496.CDS.1103 or g.25496.CDS.3436 or g.25496.CDS.2887 or g.25496.CDS.2309 or g.25496.CDS.1979

7. Hydrolysis of L-alanyl-L-threonine, EC 3.4.11.23
   L-alanyl-L-threonine + Water <=> L-alanine + L-threonine  (cytoplasm)
   Genes: g.25496.CDS.1103 or g.25496.CDS.5277 or g.25496.CDS.4366 or g.25496.CDS.3436 or g.25496.CDS.2309 or g.25496.CDS.2887 or g.25496.CDS.1979

8. Hydrolysis of L-methionyl-L-alanine, EC 3.4.11.23
   Water + L-methionyl-L-alanine <=> L-alanine + L-methionine  (cytoplasm)
   Genes: g.25496.CDS.1103 or g.25496.CDS.5277 or g.25496.CDS.4366 or g.25496.CDS.3436 or g.25496.CDS.2887 or g.25496.CDS.2309 or g.25496.CDS.1979

9. Hydrolysis of Glycyl-L-methionine, EC 3.4.11.23
   Glycyl-L-methionine + Water <=> Glycine + L-methionine  (cytoplasm)
   Genes: g.25496.CDS.4366 or g.25496.CDS.5277 or g.25496.CDS.1103 or g.25496.CDS.3436 or g.25496.CDS.2309 or g.25496.CDS.2887 or g.25496.CDS.1979

10. Hydrolysis of Glycyl-L-asparagine, EC 3.4.11.23
   Glycyl-L-asparagine + Water <=> L-asparagine + Glycine  (cytoplasm)
   Genes: g.25496.CDS.1103 or g.25496.CDS.5277 or g.25496.CDS.4366 or g.25496.CDS.3436 or g.25496.CDS.1979 or g.25496.CDS.2887 or g.25496.CDS.2309

11. Hydrolysis of Glycyl-L-aspartate, EC 3.4.11.23
   Glycyl-L-aspartate + Water <=> L-aspartate + Glycine  (cytoplasm)
   Genes: g.25496.CDS.5277 or g.25496.CDS.4366 or g.25496.CDS.1103 or g.25496.CDS.3436 or g.25496.CDS.1979 or g.25496.CDS.2887 or g.25496.CDS.2309

12. Hydrolysis of Glycyl-L-glutamine, EC 3.4.11.23
   Glycyl-L-glutamine + Water <=> L-glutamine + Glycine  (cytoplasm)
   Genes: g.25496.CDS.1103 or g.25496.CDS.4366 or g.25496.CDS.5277 or g.25496.CDS.3436 or g.25496.CDS.2887 or g.25496.CDS.2309 or g.25496.CDS.1979

13. Hydrolysis of Glycyl-L-glutamate, EC 3.4.11.23
   Glycyl-L-glutamate + Water <=> L-glutamate + Glycine  (cytoplasm)
   Genes: g.25496.CDS.4366 or g.25496.CDS.5277 or g.25496.CDS.1103 or g.25496.CDS.3436 or g.25496.CDS.1979 or g.25496.CDS.2887 or g.25496.CDS.2309

14. Hydrolysis of Glycylleucine, EC 3.4.11.2
   Glycylleucine + Water <=> Glycine + L-leucine  (cytoplasm)
   Genes: g.25496.CDS.1103 or g.25496.CDS.4366 or g.25496.CDS.5277 or g.25496.CDS.3436 or g.25496.CDS.1979 or g.25496.CDS.2309 or g.25496.CDS.2887

15. Hydrolysis of Glycylphenylalanine, EC 3.4.11.2
   Glycylphenylalanine + Water <=> Glycine + L-phenylalanine  (cytoplasm)
   Genes: g.25496.CDS.1103 or g.25496.CDS.5277 or g.25496.CDS.4366 or g.25496.CDS.3436 or g.25496.CDS.1979 or g.25496.CDS.2309 or g.25496.CDS.2887

16. Hydrolysis of Prolylglycine, EC 3.4.13.18
   Glycylproline + Water <=> Glycine + L-proline  (cytoplasm)
   Genes: g.25496.CDS.1103 or g.25496.CDS.5277 or g.25496.CDS.4366 or g.25496.CDS.3436 or g.25496.CDS.1979 or g.25496.CDS.2887 or g.25496.CDS.2309

17. Hydrolysis of Glycyl-L-tyrosine, EC 3.4.11.23
   Glycyl-L-tyrosine + Water <=> Glycine + L-tyrosine  (cytoplasm)
   Genes: g.25496.CDS.1103 or g.25496.CDS.5277 or g.25496.CDS.4366 or g.25496.CDS.3436 or g.25496.CDS.1979 or g.25496.CDS.2309 or g.25496.CDS.2887

18. Gly-Cys aminopeptidase
   Gly-Cys + Water => L-cysteine + Glycine  (cytoplasm)
   Genes: g.25496.CDS.4366 or g.25496.CDS.5277 or g.25496.CDS.1103 or g.25496.CDS.3436 or g.25496.CDS.2309 or g.25496.CDS.2887 or g.25496.CDS.1979